Peptidoglycan biosynthesis in Sulfuriferula plumbiphila

Class: Cell wall biogenesis. Proteins placed by automatic annotation (unreviewed entries).

Member: D-alanine--D-alanine ligase (EC 6.3.2.4). Genes: ddl_1 (TPL01_13280, A0A512L6S8), ddl_2 (TPL01_29850, A0A512LBI2)
  2 D-alanine + ATP = D-alanyl-D-alanine + ADP + phosphate + H(+) [RHEA:11224]
Member: UDP-N-acetylmuramate dehydrogenase (EC 1.3.1.98). Genes: murB (TPL01_29860, A0A512LBI8)
  UDP-N-acetyl-alpha-D-muramate + NADP(+) = UDP-N-acetyl-3-O-(1-carboxyvinyl)-alpha-D-glucosamine + NADPH + H(+) [RHEA:12248]
Member: glutamate racemase (EC 5.1.1.3). Genes: murI (TPL01_15870, A0A512L7I0)
  L-glutamate = D-glutamate [RHEA:12813]
Member: UDP-N-acetylmuramoyl-L-alanine--D-glutamate ligase (EC 6.3.2.9). Genes: murD (TPL01_29900, A0A512LBS9)
  UDP-N-acetyl-alpha-D-muramoyl-L-alanine + D-glutamate + ATP = UDP-N-acetyl-alpha-D-muramoyl-L-alanyl-D-glutamate + ADP + phosphate + H(+) [RHEA:16429]
Member: UDP-N-acetylglucosamine 1-carboxyvinyltransferase (EC 2.5.1.7). Genes: murA (TPL01_23170, A0A512L9M9)
  phosphoenolpyruvate + UDP-N-acetyl-alpha-D-glucosamine = UDP-N-acetyl-3-O-(1-carboxyvinyl)-alpha-D-glucosamine + phosphate [RHEA:18681]
Member: UDP-N-acetylmuramate--L-alanine ligase (EC 6.3.2.8). Genes: murC (TPL01_29870, A0A512LBI5)
  UDP-N-acetyl-alpha-D-muramate + L-alanine + ATP = UDP-N-acetyl-alpha-D-muramoyl-L-alanine + ADP + phosphate + H(+) [RHEA:23372]
Member: UDP-N-acetylmuramoyl-L-alanyl-D-glutamate--2,6-diaminopimelate ligase (EC 6.3.2.13). Genes: murE (TPL01_29930, A0A512LBJ8)
  UDP-N-acetyl-alpha-D-muramoyl-L-alanyl-D-glutamate + meso-2,6-diaminopimelate + ATP = UDP-N-acetyl-alpha-D-muramoyl-L-alanyl-gamma-D-glutamyl-meso-2,6-diaminopimelate + ADP + phosphate + H(+) [RHEA:23676]
Member: peptidoglycan glycosyltransferase (EC 2.4.99.28). Genes: mtgA (TPL01_00310, A0A512L347), mrdB (TPL01_01280, A0A512L3D6), TPL01_17810 (A0A512L835), pbpC (TPL01_31830, A0A512LC44), ftsW (TPL01_29890, A0A512LCI9)
  [GlcNAc-(1->4)-Mur2Ac(oyl-L-Ala-gamma-D-Glu-L-Lys-D-Ala-D-Ala)](n)-di-trans,octa-cis-undecaprenyl diphosphate + beta-D-GlcNAc-(1->4)-Mur2Ac(oyl-L-Ala-gamma-D-Glu-L-Lys-D-Ala-D-Ala)-di-trans,octa-cis-undecaprenyl diphosphate = [GlcNAc-(1->4)-Mur2Ac(oyl-L-Ala-gamma-D-Glu-L-Lys-D-Ala-D-Ala)](n+1)-di-trans,octa-cis-undecaprenyl diphosphate + di-trans,octa-cis-undecaprenyl diphosphate + H(+) [RHEA:23708]
Member: UDP-N-acetylmuramoyl-tripeptide--D-alanyl-D-alanine ligase (EC 6.3.2.10). Genes: murF (TPL01_29920, A0A512LBJ1)
  D-alanyl-D-alanine + UDP-N-acetyl-alpha-D-muramoyl-L-alanyl-gamma-D-glutamyl-meso-2,6-diaminopimelate + ATP = UDP-N-acetyl-alpha-D-muramoyl-L-alanyl-gamma-D-glutamyl-meso-2,6-diaminopimeloyl-D-alanyl-D-alanine + ADP + phosphate + H(+) [RHEA:28374]
Member: phospho-N-acetylmuramoyl-pentapeptide-transferase (EC 2.7.8.13). Genes: mraY (TPL01_29910, A0A512LBI9)
  UDP-N-acetyl-alpha-D-muramoyl-L-alanyl-gamma-D-glutamyl-meso-2,6-diaminopimeloyl-D-alanyl-D-alanine + di-trans,octa-cis-undecaprenyl phosphate = di-trans,octa-cis-undecaprenyl diphospho-N-acetyl-alpha-D-muramoyl-L-alanyl-D-glutamyl-meso-2,6-diaminopimeloyl-D-alanyl-D-alanine + UMP [RHEA:28386]
Member: undecaprenyldiphospho-muramoylpentapeptide beta-N-acetylglucosaminyltransferase (EC 2.4.1.227). Genes: murG (TPL01_29880, A0A512LBI4)
  di-trans,octa-cis-undecaprenyl diphospho-N-acetyl-alpha-D-muramoyl-L-alanyl-D-glutamyl-meso-2,6-diaminopimeloyl-D-alanyl-D-alanine + UDP-N-acetyl-alpha-D-glucosamine = di-trans,octa-cis-undecaprenyl diphospho-[N-acetyl-alpha-D-glucosaminyl-(1->4)]-N-acetyl-alpha-D-muramoyl-L-alanyl-D-glutamyl-meso-2,6-diaminopimeloyl-D-alanyl-D-alanine + UDP + H(+) [RHEA:31227]
Other members. Genes: TPL01_01260 (A0A512L3D7), mrdA (TPL01_01290, A0A512L462), TPL01_20910 (A0A512L911), mviN (TPL01_23450, A0A512L9R8), ftsI (TPL01_29940, A0A512LBK5), TPL01_31100 (A0A512LC42)
